# Biosynthesis of vancomycin group antibiotics - Metapseudomonas lalkuanensis
KEGG pathway plal01055
Organism: Metapseudomonas lalkuanensis (Prokaryotes > Bacteria > other Gammaproteobacteria > Metapseudomonas)
Projected from a reference pathway through KEGG orthologs, so not all of it need apply to this organism.
Class: Metabolism > Metabolism of terpenoids and polyketides

Reactions
  dTDP-glucose => dTDP-4-oxo-6-deoxy-D-glucose. dTDP-glucose <=> dTDP-4-oxo-6-deoxy-D-glucose + H2O (R06513, EC 4.2.1.46). Catalysed by dTDP-glucose 4,6-dehydratase: rfbB (FXN65_26430).
  (S)-4-Hydroxymandelate => 4-Hydroxyphenylglyoxylate. (S)-4-Hydroxymandelate + Oxygen <=> 4-Hydroxyphenylglyoxylate + Hydrogen peroxide (R06633, EC 1.1.3.46). Catalysed by 4-hydroxymandelate oxidase: FXN65_04550.
